Organism: Populus alba x Populus glandulosa

Receptors in cell-cell communication lists:
Pag.A02G001585.1.v3.1: listed by PlantPhoneDB; from orthologs
Pag.A19G001008.1.v3.1: listed by PlantPhoneDB; from orthologs
Pag.B19G001147.1.v3.1: listed by PlantPhoneDB; from orthologs

Ligand: Pag.B04G002291.2.v3.1